Pathway: Vibrio cholerae infection - Pseudoalteromonas espejiana
KEGG pathway pea05110
Organism: Pseudoalteromonas espejiana (Prokaryotes > Bacteria > other Gammaproteobacteria > Pseudoalteromonas)
The steps and any description are KEGG's general ones. This genome's genes are matched to them by orthology.
Class: Human Diseases > Infectious disease: bacterial

Genes:
* PESP_b0778: vibriolysin [K08604; EC 3.4.24.25]
* zot (PESP_a0573): zona occludens toxin [K10954]
